Glycerol degradation via glycerol kinase pathway in Cicer arietinum

Class: Polyol metabolism. Proteins placed by automatic annotation (unreviewed entries).

Sub-pathway: sn-glycerol 3-phosphate from glycerol
Step 1 of 1: glycerol kinase (EC 2.7.1.30). Genes: LOC101499194 (A0A1S2YMB1)
  glycerol + ATP = sn-glycerol 3-phosphate + ADP + H(+) [RHEA:21644]
